Pathway: Arginine and proline metabolism - Nostoc linckia
KEGG pathway nlk00330
Organism: Nostoc linckia (Prokaryotes > Bacteria > Cyanobacteriota > Nostoc)
Genes are placed on KEGG's reference pathway by orthology. The organism may not use every step.
Only part of this genome's gene assignments is listed here.
Class: Metabolism > Amino acid metabolism

## Reactions
  Agmatine => Putrescine. Agmatine + H2O <=> Putrescine + Urea (R01157, EC 3.5.3.11). Catalysed by agmatinase: NIES25_47810.
  N4-Acetylaminobutanal => 4-Acetamidobutanoate. N4-Acetylaminobutanal + NAD+ + H2O <=> 4-Acetamidobutanoate + NADH + H+ (R05050, EC 1.2.1.3). Catalysed by aldehyde dehydrogenase (NAD+): NIES25_21780.
  N(omega)-Hydroxyarginine => Nitric oxide. 2 N(omega)-Hydroxyarginine + Reduced flavodoxin + 2 Oxygen <=> 2 L-Citrulline + 2 Nitric oxide + Oxidized flavodoxin + 2 H2O (R11713, EC 1.14.14.47). Catalysed by nitric-oxide synthase, bacterial: nos (NIES25_47630).
  L-Arginine => N(omega)-Hydroxyarginine. 2 L-Arginine + 2 Reduced flavodoxin + 2 Oxygen <=> 2 N(omega)-Hydroxyarginine + 2 Oxidized flavodoxin + 2 H2O (R11712, EC 1.14.14.47). Catalysed by nitric-oxide synthase, bacterial: nos.
  4-Aminobutyraldehyde => 4-Aminobutanoate. 4-Aminobutyraldehyde + NADP+ + H2O <=> 4-Aminobutanoate + NADPH + H+ (R01986, EC 1.2.1.3). Catalysed by aldehyde dehydrogenase (NAD+): NIES25_21780.
  4-Aminobutyraldehyde => 4-Aminobutanoate. 4-Aminobutyraldehyde + NAD+ + H2O <=> 4-Aminobutanoate + NADH + H+ (R02549, EC 1.2.1.3). Catalysed by aldehyde dehydrogenase (NAD+): NIES25_21780.
